Organism: Chenopodium quinoa
Source: MapMan bin assignment (MapMan store resource 546)

Genes assigned to this bin (4):
aur62008158-ra, aur62014284-ra, aur62028738-ra, aur62034154-ra

MapMan bin: Chromatin organisation > post-translational histone modification > histone acetylation > HD1-type histone deacetylase family > class-I histone deacetylase activities > SNL-HDA19 histone deacetylase complex > deacetylase component HDA19
Identifier: 12.3.2.3.1.2.1
Parent bin: Chromatin organisation > post-translational histone modification > histone acetylation > HD1-type histone deacetylase family > class-I histone deacetylase activities > SNL-HDA19 histone deacetylase complex
